A KEGG organism pathway
Organism: Dechloromonas sp. HYN0024 (Prokaryotes > Bacteria > Betaproteobacteria > Dechloromonas)
The steps and any description are KEGG's general ones. This genome's genes are matched to them by orthology.

[Reaction sequence 1]
(1) Acetyl-CoA <=> Acetyl phosphate. Acetyl-CoA + Orthophosphate <=> CoA + Acetyl phosphate (R00230, EC 2.3.1.8). Catalysed by phosphate acetyltransferase: HYN24_11100.
(2) Acetyl phosphate <=> Acetate. ATP + Acetate <=> ADP + Acetyl phosphate (R00315, EC 2.7.2.1). Catalysed by acetate kinase: HYN24_09945, HYN24_11105.

[Reaction sequence 2 (genes listed for only part of it)]
(1) Acetyl-CoA => Pyruvate. 2 Reduced ferredoxin + Acetyl-CoA + CO2 + 2 H+ <=> 2 Oxidized ferredoxin + Pyruvate + CoA (R01196, EC 1.2.7.1). Catalysed by pyruvate-ferredoxin/flavodoxin oxidoreductase: nifJ (HYN24_06180). Alternatively: Pyruvate + CoA + Oxidized flavodoxin <=> Acetyl-CoA + CO2 + Reduced flavodoxin (R10866, EC 1.2.8.1). Catalysed by pyruvate-ferredoxin/flavodoxin oxidoreductase: nifJ.
(2) Pyruvate => Phosphoenolpyruvate. ATP + Pyruvate + H2O <=> AMP + Phosphoenolpyruvate + Orthophosphate (R00199, EC 2.7.9.2). Catalysed by pyruvate, water dikinase: HYN24_08265.
(3) Phosphoenolpyruvate => Oxaloacetate. Orthophosphate + Oxaloacetate <=> H2O + Phosphoenolpyruvate + CO2 (R00345, EC 4.1.1.31). Catalysed by phosphoenolpyruvate carboxylase: HYN24_08310.
(4) Oxaloacetate => (S)-Malate. (S)-Malate + NAD+ <=> Oxaloacetate + NADH + H+ (R00342, EC 1.1.1.37). Catalysed by malate dehydrogenase: HYN24_09630.
(5) (S)-Malate <=> Fumarate. (S)-Malate <=> Fumarate + H2O (R01082, EC 4.2.1.2). Catalysed by fumarate hydratase, class I: HYN24_09280; fumarate hydratase, class II: fumC (HYN24_10035).
(6) Fumarate <=> Succinate. Quinone + Succinate <=> Hydroquinone + Fumarate (R02164, EC 1.3.5.1). Catalysed by succinate dehydrogenase flavoprotein subunit: sdhA (HYN24_09610); succinate dehydrogenase iron-sulfur subunit: HYN24_09605; succinate dehydrogenase cytochrome b subunit: sdhC (HYN24_09620); succinate dehydrogenase membrane anchor subunit: sdhD (HYN24_09615).
(7) Succinate => Succinyl-CoA. ATP + Succinate + CoA <=> ADP + Orthophosphate + Succinyl-CoA (R00405, EC 6.2.1.5). Catalysed by succinyl-CoA synthetase alpha subunit: HYN24_12245; succinyl-CoA synthetase beta subunit: HYN24_12250.
(8) Succinyl-CoA => 2-Oxoglutarate. Reaction R01197. No gene is listed for this step.
(9) 2-Oxoglutarate => Isocitrate. Isocitrate + NADP+ <=> 2-Oxoglutarate + CO2 + NADPH + H+ (R00267, EC 1.1.1.42). Catalysed by isocitrate dehydrogenase: HYN24_04420.
(10) Isocitrate => cis-Aconitate. Isocitrate <=> cis-Aconitate + H2O (R01900, EC 4.2.1.3). Catalysed by aconitate hydratase 2 / 2-methylisocitrate dehydratase: HYN24_09745.
(11) cis-Aconitate => Citrate. Citrate <=> cis-Aconitate + H2O (R01325, EC 4.2.1.3). Catalysed by aconitate hydratase 2 / 2-methylisocitrate dehydratase: HYN24_09745.
(12) Citrate => (3S)-Citryl-CoA. Reaction R01322. No gene is listed for this step.
(13) (3S)-Citryl-CoA => Oxaloacetate + Acetyl-CoA. Reaction R00354. No gene is listed for this step.

[Further reactions]
- Acetyl-CoA => Malonyl-CoA. ATP + Acetyl-CoA + HCO3- <=> ADP + Orthophosphate + Malonyl-CoA (R00742, EC 6.4.1.2). Catalysed by acetyl-CoA carboxylase, biotin carboxylase subunit: accC (HYN24_14735); acetyl-CoA carboxylase carboxyl transferase subunit alpha: HYN24_03860; acetyl-CoA carboxylase carboxyl transferase subunit beta: HYN24_11470; acetyl-CoA carboxylase biotin carboxyl carrier protein: HYN24_14740.
- (R)-Methylmalonyl-CoA <=> Succinyl-CoA (R00833, EC 5.4.99.2). Catalysed by methylmalonyl-CoA mutase: HYN24_14900.
- Acetoacetyl-CoA => Acetyl-CoA. 2 Acetyl-CoA <=> CoA + Acetoacetyl-CoA (R00238, EC 2.3.1.9). Catalysed by acetyl-CoA C-acetyltransferase: HYN24_00515, HYN24_03070, HYN24_04975, HYN24_05785.
- 10-Formyltetrahydrofolate => 5,10-Methenyltetrahydrofolate. 5,10-Methenyltetrahydrofolate + H2O <=> 10-Formyltetrahydrofolate + H+ (R01655, EC 3.5.4.9). Catalysed by methylenetetrahydrofolate dehydrogenase (NADP+) / methenyltetrahydrofolate cyclohydrolase: folD (HYN24_01980).
- 5,10-Methenyltetrahydrofolate => 5,10-Methylenetetrahydrofolate. 5,10-Methylenetetrahydrofolate + NADP+ <=> 5,10-Methenyltetrahydrofolate + NADPH (R01220, EC 1.5.1.5). Catalysed by methylenetetrahydrofolate dehydrogenase (NADP+) / methenyltetrahydrofolate cyclohydrolase: folD.
- 5,10-Methylenetetrahydrofolate => 5-Methyltetrahydrofolate. 5-Methyltetrahydrofolate + NAD+ <=> 5,10-Methylenetetrahydrofolate + NADH + H+ (R07168, EC 1.5.1.54). Catalysed by methylenetetrahydrofolate reductase (NADH): metF (HYN24_00940).
- Acetate => Acetyl-CoA. ATP + Acetate + CoA <=> AMP + Diphosphate + Acetyl-CoA (R00235, EC 6.2.1.1). Catalysed by acetyl-CoA synthetase: acs (HYN24_09270).

Name of this pathway: Carbon fixation pathways in prokaryotes - Dechloromonas sp. HYN0024
KEGG pathway dey00720
Class: Metabolism > Energy metabolism

[Modules complete in this genome]
- Phosphate acetyltransferase-acetate kinase pathway, acetyl-CoA => acetate (M00579)
